Organism: Natrialba taiwanensis DSM 12281. Proteins placed by automatic annotation (unreviewed entries).

Sub-pathway: 5-aminolevulinate from L-glutamyl-tRNA(Glu)
Step 1 of 2: glutamyl-tRNA reductase (EC 1.2.1.70). Genes: hemA (C484_05752, M0A6Q7)
  (S)-4-amino-5-oxopentanoate + tRNA(Glu) + NADP(+) = L-glutamyl-tRNA(Glu) + NADPH + H(+) [RHEA:12344]
Step 2 of 2: glutamate-1-semialdehyde 2,1-aminomutase (EC 5.4.3.8). Genes: hemL (C484_16674, L9ZNZ8), hemL (C484_07426, M0A5S5), hemL (C484_01785, M0ACA8)
  (S)-4-amino-5-oxopentanoate = 5-aminolevulinate [RHEA:14265]

Sub-pathway: coproporphyrinogen-III from 5-aminolevulinate
Step 1 of 4: porphobilinogen synthase (EC 4.2.1.24). Genes: C484_16684 (L9ZPR8)
  2 5-aminolevulinate = porphobilinogen + 2 H2O + H(+) [RHEA:24064]

Pathway: protoporphyrin-IX biosynthesis (porphyrin-containing compound metabolism) in Natrialba taiwanensis DSM 12281.
